Organism: Frateuria terrea. Proteins placed by automatic annotation (unreviewed entries).

Sub-pathway: glycine from L-serine
Step 1 of 1: glycine hydroxymethyltransferase (EC 2.1.2.1). Genes: glyA (SAMN04487997_1011, A0A1H6R4R5)
  (6R)-5,10-methylene-5,6,7,8-tetrahydrofolate + glycine + H2O = (6S)-5,6,7,8-tetrahydrofolate + L-serine [RHEA:15481]

Pathway: glycine biosynthesis (amino-acid biosynthesis) in Frateuria terrea.
